Galactose metabolism in Pseudidiomarina sediminum

Class: Carbohydrate metabolism. Proteins placed by automatic annotation (unreviewed entries).

Member: UDP-glucose 4-epimerase (EC 5.1.3.2). Genes: galE (CWI80_03720, A0A432Z966)
  UDP-alpha-D-glucose = UDP-alpha-D-galactose [RHEA:22168]
